Path2Models BMID000000140798: Carbon fixation in photosynthetic organisms
Organism: Rickettsia rickettsii (strain Sheila Smith)
8 reactions and 5 genes.
The model assigns no subsystems; reactions are grouped by the KEGG pathway of their KEGG reaction, so a group may be only a fragment of its pathway. Arrows are two-way because the pipeline did not curate directions.

1. D-ribose-5-phosphate aldose-ketose-isomerase (MNXR55894_i), EC 5.3.1.20, 5.3.1.6
   D-ribulose 5-phosphate(2-) ⇌ D-ribose 5-phosphate  (intracellular)
   Genes: rpiB
   KEGG R01056

2. L-Aspartate:2-oxoglutarate aminotransferase (MNXR32641_i), EC 2.6.1.1
   oxaloacetate + L-glutamate ⇌ 2-oxoglutarate + L-aspartate(1-)  (intracellular)
   Genes: A1G_RS00620
   KEGG R00355

3. L-Alanine:2-oxoglutarate aminotransferase (MNXR32635_i), EC 2.6.1.2
   pyruvate + L-glutamate ⇌ 2-oxoglutarate + L-alanine zwitterion  (intracellular)
   Genes: A1G_RS00620
   KEGG R00258

4. (S)-malate:NADP+ oxidoreductase (MNXR3468_i), EC 1.1.1.299, 1.1.1.82
   H(+) + oxaloacetate + NADPH ⇌ NADP(+) + (S)-malate  (intracellular)
   Genes: mdh
   KEGG R00343

5. (S)-malate:NAD+ oxidoreductase (MNXR3464_i), EC 1.1.1.299, 1.1.1.37, 1.1.1.38
   H(+) + NADH(2-) + oxaloacetate ⇌ NAD(+) + (S)-malate  (intracellular)
   Genes: mdh
   KEGG R00342

6. (S)-Malate:NADP+ oxidoreductase(oxaloacetate-decarboxylating) (MNXR3471_i), EC 1.1.1.38, 1.1.1.39, 1.1.1.40, 4.1.1.3
   CO(2) + pyruvate + NADPH ⇌ NADP(+) + (S)-malate  (intracellular)
   Genes: A1G_RS02585
   KEGG R00216

7. (S)-malate:NAD+ oxidoreductase (decarboxylating) (MNXR3470_i), EC 1.1.1.38, 1.1.1.39, 1.1.1.40, 4.1.1.3
   NAD(+) + (S)-malate ⇌ NADH(2-) + CO(2) + pyruvate  (intracellular)
   Genes: A1G_RS02585
   KEGG R00214

8. ATP:pyruvate,phosphate phosphotransferase (MNXR4389_i), EC 2.7.9.1
   pyruvate + ATP + phosphate ⇌ H(+) + diphosphate(3-) + AMP + phosphoenolpyruvate  (intracellular)
   Genes: ppdK
   KEGG R00206

Genes: mdh, rpiB, A1G_RS00620, ppdK, A1G_RS02585